A KEGG organism pathway
Organism: Chitinophaga agri (Prokaryotes > Bacteria > Bacteroidota > Chitinophaga)
Derived from the reference map by orthology, which does not show that the pathway is active here.

Reactions:
* L-Aspartate => 4-Phospho-L-aspartate. ATP + L-Aspartate <=> ADP + 4-Phospho-L-aspartate (R00480, EC 2.7.2.4). Catalysed by aspartate kinase: GWR21_07650, GWR21_13700; bifunctional aspartokinase / homoserine dehydrogenase 1: thrA (GWR21_07755).
* Sulfate => Adenylyl sulfate. ATP + Sulfate <=> Diphosphate + Adenylyl sulfate (R00529, EC 2.7.7.4). Catalysed by sulfate adenylyltransferase subunit 1: GWR21_25560; sulfate adenylyltransferase subunit 2: GWR21_25565.
* Pyruvate + L-Aspartate 4-semialdehyde => (2S,4S)-4-Hydroxy-2,3,4,5-tetrahydrodipicolinate. L-Aspartate 4-semialdehyde + Pyruvate <=> (2S,4S)-4-Hydroxy-2,3,4,5-tetrahydrodipicolinate + H2O (R10147, EC 4.3.3.7). Catalysed by 4-hydroxy-tetrahydrodipicolinate synthase: GWR21_10310, GWR21_12630.
* (2S,4S)-4-Hydroxy-2,3,4,5-tetrahydrodipicolinate => 2,3,4,5-Tetrahydrodipicolinate. 2,3,4,5-Tetrahydrodipicolinate + NAD+ + H2O <=> (2S,4S)-4-Hydroxy-2,3,4,5-tetrahydrodipicolinate + NADH + H+ (R04198, EC 1.17.1.8). Catalysed by 4-hydroxy-tetrahydrodipicolinate reductase: dapB (GWR21_25580).
* (2S,4S)-4-Hydroxy-2,3,4,5-tetrahydrodipicolinate => 2,3,4,5-Tetrahydrodipicolinate. 2,3,4,5-Tetrahydrodipicolinate + NADP+ + H2O <=> (2S,4S)-4-Hydroxy-2,3,4,5-tetrahydrodipicolinate + NADPH + H+ (R04199, EC 1.17.1.8). Catalysed by 4-hydroxy-tetrahydrodipicolinate reductase: dapB.

Other genes on the map:
* GWR21_18320: aspartate-semialdehyde dehydrogenase [K00133; EC 1.2.1.11]

Name of this pathway: Monobactam biosynthesis - Chitinophaga agri
KEGG pathway chih00261
Class: Metabolism > Biosynthesis of other secondary metabolites

Monobactams are beta-lactam antibiotics containing a monocyclic beta-lactam nucleus, which is structurally different from penicillin and cephalosporin core structures with another fused ring. This diagram shows biosynthesis of nocardicin A, a naturally occurring monobactam, via the pentapeptide formed by condensation of L-4-hydroxyphenylglycine (L-pHPG), L-arginine and L-serine. Other naturally occurring monobactams are also shown but the biosynthetic pathway is not yet fully characterized. Sulfazecin and other 3-aminomonobactamic acid derivatives are derived from serine or threonine, and tabtoxinine-beta-lactam is a phytotoxin. Aztreonam, a synthetic monobactam originally isolated as SQ 26,180 from Chromobacterium violaceum, is the first clinically used monobactam.
